CCL5: predicted functional interactions
Reactome functional interaction network. Organism: Homo sapiens.

CCL5 has a predicted functional interaction (classifier score) with CCL11 (0.90), CCL13 (0.89), CCL17 (0.96), CCL2 (0.90), CCL20 (0.93), CCL21 (0.89), CCL3 (0.89), CCL4 (0.95), CCL8 (0.94), CD2 (0.95), CD3E (0.96), CD48 (0.89), CD86 (0.88), CD8A (0.96), CD8B (0.89), CST7 (0.92), CTLA4 (0.93), CXCL10 (0.98), CXCL11 (0.98), CXCL2 (0.93), CXCL9 (0.94), CXCR3 (0.95), CXCR6 (0.90), FASLG (0.93), GATA3 (0.91), GZMA (0.97), HCST (0.91), ICOS (0.92), IL12RB1 (0.91), LTA (0.89), NKG7 (0.90), PF4 (0.94), PPBP (0.89), SH2D1A (0.90), SIRPG (0.93), TBX21 (0.95), TRBC1 (0.90), XCL1 (0.93), XCL2 (0.93), ZAP70 (0.91).